Organism: Lotus japonicus
Source: MapMan bin assignment (PLAZA 5.0)

SUN-WIP complex (2):
Lj3g0019804, Lj3g0020124

Myosin-SUN-WIP adaptor (3):
Lj1g0012113 Lj2g0017371 Lj2g0020384

MapMan bin: Cytoskeleton organisation > nuclear dynamics > nuclear movement
Identifier: 20.4.2
Parent bin: Cytoskeleton organisation > nuclear dynamics
Child terms with annotated genes: Cytoskeleton organisation > nuclear dynamics > nuclear movement > SUN-WIP cytoskeleton-nucleoskeleton-linker complex (2); Cytoskeleton organisation > nuclear dynamics > nuclear movement > myosin-SUN-WIP adaptor (WIT) (3)
